Pathway: Biosynthesis of vancomycin group antibiotics - Salipiger abyssi
KEGG pathway paby01055
Organism: Salipiger abyssi (Prokaryotes > Bacteria > Alphaproteobacteria > Salipiger)
Projected from a reference pathway through KEGG orthologs, so not all of it need apply to this organism.
Class: Metabolism > Metabolism of terpenoids and polyketides

[Reactions]
dTDP-glucose => dTDP-4-oxo-6-deoxy-D-glucose. dTDP-glucose <=> dTDP-4-oxo-6-deoxy-D-glucose + H2O (R06513, EC 4.2.1.46). Catalysed by dTDP-glucose 4,6-dehydratase: Ga0080574_TMP4897.
(S)-4-Hydroxymandelate => 4-Hydroxyphenylglyoxylate. (S)-4-Hydroxymandelate + Oxygen <=> 4-Hydroxyphenylglyoxylate + Hydrogen peroxide (R06633, EC 1.1.3.46). Catalysed by 4-hydroxymandelate oxidase: Ga0080574_TMP356.
